arsenite-oxidising bacterium NT-25
==================================

Carbohydrate-active enzymes of this genome, by CAZy family (locus or protein name [GenBank protein]).
Taxonomy ID: 97707
Lineage: cellular organisms; Bacteria; Pseudomonadati; Pseudomonadota; Alphaproteobacteria; Hyphomicrobiales; Rhizobiaceae; unclassified Rhizobiaceae
Glycoside Hydrolases (GH) in 43 proteins; GlycosylTransferases (GT) in 44 proteins; Carbohydrate Esterases (CE) in 3 proteins; Carbohydrate-Binding Modules (CBM) in 8 proteins

GH1 (1): RNT25_03148 [CAD6616549.1]
GH2 (1): RNT25_02320 [CAD6610709.1]
GH3 (1): RNT25_01948 [CAD6606824.1]
GH13 (7): RNT25_00666 [CAD6599421.1]; RNT25_02760 [CAD6615020.1]; RNT25_02933 [CAD6615706.1]; RNT25_04048 [CAD6620829.1]; RNT25_02860 [CAD6615414.1]; RNT25_02932 [CAD6615702.1]; RNT25_02565 [CAD6613371.1]
GH19 (1): RNT25_01281 (fragment) [CAD6603079.1]
GH23 (8): RNT25_04502 [CAD6630987.1]; RNT25_04324 [CAD6629195.1]; RNT25_02517 [CAD6612846.1]; RNT25_02522 [CAD6612897.1]; RNT25_01438 [CAD6603699.1]; RNT25_04506 [CAD6630998.1]; RNT25_01133 [CAD6602495.1]; RNT25_04329 [CAD6629220.1]
GH25 (2): RNT25_02526 [CAD6612943.1]; RNT25_00327 [CAD6596567.1]
GH28 (1): RNT25_03600 [CAD6618347.1]
GH43+CBM91 (1): RNT25_02316 [CAD6610665.1]
GH77 (1): RNT25_00705 [CAD6599830.1]
GH102 (1): RNT25_04116 [CAD6620966.1]
GH103 (4): RNT25_04078 [CAD6620891.1]; RNT25_00159 [CAD6595906.1]; RNT25_03073 [CAD6616248.1]; RNT25_02527 [CAD6612952.1]
GH105 (2): RNT25_03599 [CAD6618343.1]; RNT25_03941 [CAD6620391.1]
GH148 (1): RNT25_03281 [CAD6617085.1]
GH188 (1): RNT25_03953 [CAD6620463.1]
GHnc (2): RNT25_02907 [CAD6615599.1]; RNT25_00644 [CAD6599177.1]
GHnc+GH13 (1): RNT25_02564 [CAD6613360.1]
GT1 (1): RNT25_02758 [CAD6615008.1]
GT2 (6): RNT25_03644 [CAD6618527.1]; RNT25_03647 [CAD6618540.1]; RNT25_03632 [CAD6618477.1]; RNT25_03280 [CAD6617081.1]; RNT25_00501 [CAD6597622.1]; RNT25_00356 [CAD6596685.1]
GT4 (14): RNT25_00989 [CAD6601917.1]; RNT25_00970 [CAD6601843.1]; RNT25_03279 [CAD6617077.1]; RNT25_01716 [CAD6605741.1]; RNT25_02762 [CAD6615028.1]; RNT25_02203 [CAD6609426.1]; RNT25_03645 [CAD6618531.1]; RNT25_01428 [CAD6603658.1]; RNT25_03278 [CAD6617073.1]; RNT25_03467 [CAD6617820.1]; RNT25_01612 [CAD6604795.1]; RNT25_03626 [CAD6618452.1]; RNT25_01430 (fragment) [CAD6603666.1]; RNT25_02642 (fragment) [CAD6614165.1]
GT4+GT4 (1): RNT25_00978 [CAD6601872.1]
GT5 (2): RNT25_03245 [CAD6616939.1]; RNT25_03092 [CAD6616323.1]
GT8 (1): RNT25_03002 [CAD6615967.1]
GT19 (1): RNT25_01985 [CAD6607088.1]
GT20 (1): RNT25_00401 [CAD6596863.1]
GT21 (1): RNT25_01640 [CAD6605082.1]
GT25 (1): RNT25_00713 [CAD6599921.1]
GT26 (1): RNT25_03631 [CAD6618472.1]
GT28 (1): RNT25_02505 [CAD6612710.1]
GT30 (1): RNT25_00829 [CAD6601166.1]
GT32 (1): RNT25_00985 [CAD6601900.1]
GT35 (1): RNT25_03089 [CAD6616310.1]
GT51 (5): RNT25_01246 [CAD6602940.1]; RNT25_03891 [CAD6620027.1]; RNT25_00180 [CAD6595989.1]; RNT25_03913 [CAD6620206.1]; RNT25_01709 [CAD6605695.1]
GT84+GH189+GH94 (1): RNT25_03900 [CAD6620097.1]
GT119 (1): RNT25_02506 [CAD6612721.1]
GT121 (1): RNT25_00714 [CAD6599932.1]
GTnc (2): RNT25_00848 [CAD6601318.1]; RNT25_03624 [CAD6618444.1]
CE4 (1): RNT25_02826 [CAD6615285.1]
CE9 (1): RNT25_00131 [CAD6595799.1]
CE11 (1): RNT25_02498 [CAD6612637.1]
CBM48+GH13 (4): RNT25_02566 [CAD6613382.1]; RNT25_03246 [CAD6616943.1]; RNT25_03090 [CAD6616314.1]; RNT25_03095 [CAD6616335.1]
CBM50 (2): RNT25_03066 [CAD6616220.1]; RNT25_01476 [CAD6603853.1]
CBM50+CBM50 (1): RNT25_01958 [CAD6606895.1]